# Caprolactam degradation - Micromonospora sp. HM134
KEGG pathway mich00930
Organism: Micromonospora sp. HM134 (Prokaryotes > Bacteria > Actinomycetota > Micromonospora)
Derived from the reference map by orthology, which does not show that the pathway is active here.
Class: Metabolism > Xenobiotics biodegradation and metabolism

Reactions
* epsilon-Caprolactone => 6-Hydroxyhexanoic acid. epsilon-Caprolactone + H2O <=> 6-Hydroxyhexanoic acid (R03751, EC 3.1.1.17). Catalysed by gluconolactonase: FJK98_31340.
* 5-Carboxy-2-pentenoyl-CoA => (3S)-3-Hydroxyadipyl-CoA. 5-Carboxy-2-pentenoyl-CoA + H2O <=> (3S)-3-Hydroxyadipyl-CoA (R06942, EC 4.2.1.17). Catalysed by enoyl-CoA hydratase: FJK98_06650.
* 6-Aminohexanoate cyclic oligomer => [N-(6-Aminohexanoyl)]n. 6-Aminohexanoate cyclic oligomer + H2O <=> [N-(6-Aminohexanoyl)]n (R10978, EC 3.5.1.117). Catalysed by 6-aminohexanoate-oligomer endohydrolase: FJK98_13105.
* [N-(6-Aminohexanoyl)]n <=> N-(6-Aminohexanoyl)-6-aminohexanoate (R10979, EC 3.5.1.117). Catalysed by 6-aminohexanoate-oligomer endohydrolase: FJK98_13105.
